Organism: Rattus norvegicus (translated from human by orthology)
Evidence: text mining, prediction, high-throughput screens or automatic expansion of pathway diagrams; not curated as such by hand

Text-mined or predicted regulation:
1. A6HDD5 induces transcription of [this gene product] [ExTRI; PMID 23751912]
2. Mef2c induces transcription of [this gene product] [ExTRI; PMID 21345312]
3. Transcription factors without a cited paper, each regulates transcription of [this gene product]: A0A8I5ZMQ8, Egr1, Foxa1, Hnf4a [PAZAR, DoRothEA confidence D]

Target: A6IGR3
Identifier: A6IGR3